# Nucleotide metabolism > deoxynucleotides

Organism: Solanum tuberosum
Source: MapMan bin assignment (PLAZA 5.0)

Nucleotide metabolism > deoxynucleotides > biosynthesis (4):
LOC102585367, LOC102593228, LOC102602086, LOC102605798

Nucleotide metabolism > deoxynucleotides > salvage pathway (10):
LOC102578209, LOC102584638, LOC102591809, LOC102597929, LOC102599438, LOC102601271, LOC102604726, LOC102605312, NDPK1, PGSC0003DMG400015254

Nucleotide metabolism > deoxynucleotides > catabolism (6):
LOC102589306, LOC102583539, LOC102604055, PGSC0003DMG400030991, PGSC0003DMG402000497, LOC102586441

Identifier: 6.3
Parent bin: Nucleotide metabolism
Child terms with annotated genes: Nucleotide metabolism > deoxynucleotides > biosynthesis (4); Nucleotide metabolism > deoxynucleotides > salvage pathway (10); Nucleotide metabolism > deoxynucleotides > catabolism (6)
